Phenylalanine metabolism in Labrenzia alba CECT 5095
Subsystem of EMBL GEMs Labrenzia alba CECT 5095, a genome-scale metabolic model of Labrenzia alba CECT 5095. It holds 3 reactions and 8 genes.
The model file names no subsystems; reactions are grouped by the subsystem or pathway that their identifiers have in BiGG, VMH, KEGG or MetaCyc, so a group may be only a fragment of its pathway.

1. Phenylacetyl-CoA oxygenase/reductase
   H2 + O2 + Phenylacetyl-CoA => 1,2-Dihydroxy-1,2-dihydrophenylacetyl-CoA  (cytosol)
   Genes: (WP_055113227.1 and paaD [WP_055113229_1] and paaC [WP_055113231_1] and paaB [WP_055113233_1] and WP_055113235.1) or (paaC [WP_055113231_1] and paaB [WP_055113233_1] and WP_055113235.1 and WP_055118319.1 and ACO6TI_RS20270 [WP_055120778_1])

2. L-Phenylalanine carboxy-lyase, EC 4.1.1.53
   H+ + L-Phenylalanine => CO2 + Phenethylamine  (cytosol)

3. Phenethylamine oxidase, EC 1.4.3.6
   H2O + O2 + Phenethylamine => Hydrogen peroxide + Ammonium + Phenylacetaldehyde  (cytosol)
   Genes: WP_082442679.1